Organism: Quercus lobata

Inferred computationally, by protein orthology, from the curated rice pathway; names of forms and residue numbers follow that pathway's proteins.

Steps:

1. GDP-mannose 4,6-dehydratase
Reaction: GDP-Man [cytosol] -> H2O [cytosol] + GDP-4-dehydro-6-deoxy-D-mannose [cytoplasm]
Catalysed by: GDP-mannose 4,6-dehydratase [Golgi membrane], GDP-mannose 4,6-dehydratase activity (EC 4.2.1.47)
Where:
  GDP-Man = GDP-alpha-D-mannose(2-)
  GDP-4-dehydro-6-deoxy-D-mannose = GDP-4-dehydro-6-deoxy-alpha-D-mannose
  GDP-mannose 4,6-dehydratase = any of GAE6, LOC115964362, GAE1, LOC115991512, QL08p052710, Homologues of NAD dependent epimerase/dehydratase family domain containing protein (LOC_OS03G17000.1), Homologues of dihydroflavonol-4-reductase (LOC_OS03G08624.1)
  Homologues of NAD dependent epimerase/dehydratase family domain containing protein (LOC_OS03G17000.1) = any of LOC115969806, LOC115958061, LOC115955813
  Homologues of dihydroflavonol-4-reductase (LOC_OS03G08624.1) = any of LOC115974197, LOC115978079
Leads on, in another pathway, to: GDP-L-fucose synthase

Members (10): GAE1, GAE6, LOC115955813, LOC115958061, LOC115964362, LOC115969806, LOC115974197, LOC115978079, LOC115991512, QL08p052710

Pathway: GDP-D-rhamnose biosynthesis
Plant Reactome R-QLO-1119428

Part of: Carbohydrate metabolism